Organism: Paraburkholderia silviterrae. Proteins placed by automatic annotation (unreviewed entries).

Member: chorismate lyase (EC 4.1.3.40). Genes: ubiC (EYW47_24485, A0A4V6PJ25)
  chorismate = 4-hydroxybenzoate + pyruvate [RHEA:16505]
Member: 4-hydroxybenzoate polyprenyltransferase (EC 2.5.1.39). Genes: ubiA (EYW47_18530, A0A4R5M858)
  all-trans-octaprenyl diphosphate + 4-hydroxybenzoate = 4-hydroxy-3-(all-trans-octaprenyl)benzoate + diphosphate [RHEA:27782]
Member: 2-methoxy-6-polyprenyl-1,4-benzoquinol methylase (EC 2.1.1.201); demethylmenaquinone methyltransferase (EC 2.1.1.163). Genes: ubiE (EYW47_07470, A0A4R5MC27)
  a 2-methoxy-6-(all-trans-polyprenyl)benzene-1,4-diol + S-adenosyl-L-methionine = a 5-methoxy-2-methyl-3-(all-trans-polyprenyl)benzene-1,4-diol + S-adenosyl-L-homocysteine + H(+) [RHEA:28286]
  a 2-demethylmenaquinol + S-adenosyl-L-methionine = a menaquinol + S-adenosyl-L-homocysteine + H(+) [RHEA:42640]
Member: 4-hydroxy-3-polyprenylbenzoate decarboxylase (EC 4.1.1.98). Genes: ubiD (EYW47_09070, A0A4R5MCT1)
  a 4-hydroxy-3-(all-trans-polyprenyl)benzoate + H(+) = a 2-(all-trans-polyprenyl)phenol + CO2 [RHEA:41680]
Member: 3-demethylubiquinol 3-O-methyltransferase (EC 2.1.1.64); 2-polyprenyl-6-hydroxyphenol methylase (EC 2.1.1.222). Genes: ubiG (EYW47_09590, A0A4R5MCS5)
  a 3-demethylubiquinol + S-adenosyl-L-methionine = a ubiquinol + S-adenosyl-L-homocysteine + H(+) [RHEA:44380]
  a 3-(all-trans-polyprenyl)benzene-1,2-diol + S-adenosyl-L-methionine = a 2-methoxy-6-(all-trans-polyprenyl)phenol + S-adenosyl-L-homocysteine + H(+) [RHEA:31411]
Member: 3-demethoxyubiquinol 3-hydroxylase (EC 1.14.99.60). Genes: coq7 (EYW47_33705, A0A4R5M0M0)
  a 5-methoxy-2-methyl-3-(all-trans-polyprenyl)benzene-1,4-diol + AH2 + O2 = a 3-demethylubiquinol + A + H2O [RHEA:50908]
Other members. Genes: EYW47_29815 (A0A4R5M301), ubiM (EYW47_15830, A0A4R5M9U0), ubiK (EYW47_12300, A0A4R5MBR0), ubiB (EYW47_07485, A0A4R5MBX7), ubiJ (EYW47_07480, A0A4V2ZZA0)

Pathway: ubiquinone biosynthesis (cofactor biosynthesis) in Paraburkholderia silviterrae.
